A KEGG organism pathway
Organism: Chloroflexus aurantiacus (Prokaryotes > Bacteria > Chloroflexota > Chloroflexus)
Projected from a reference pathway through KEGG orthologs, so not all of it need apply to this organism.

## Reaction sequence 1
Step 1: Sulfate <=> Adenylyl sulfate. ATP + Sulfate <=> Diphosphate + Adenylyl sulfate (R00529, EC 2.7.7.4). Catalysed by sulfate adenylyltransferase: Caur_0690, Caur_2113.
Step 2: Adenylyl sulfate => 3'-Phosphoadenylyl sulfate. ATP + Adenylyl sulfate <=> ADP + 3'-Phosphoadenylyl sulfate (R00509, EC 2.7.1.25). Catalysed by adenylylsulfate kinase: Caur_0692.
Step 3: 3'-Phosphoadenylyl sulfate => Sulfite. Thioredoxin + 3'-Phosphoadenylyl sulfate <=> Thioredoxin disulfide + Sulfite + Adenosine 3',5'-bisphosphate (R02021, EC 1.8.4.8). Catalysed by phosphoadenosine phosphosulfate reductase: Caur_0691.
Step 4: Sulfite <=> Hydrogen sulfide. Hydrogen sulfide + 6 Oxidized ferredoxin + 3 H2O <=> Sulfite + 6 Reduced ferredoxin + 6 H+ (R00859, EC 1.8.7.1). Catalysed by sulfite reductase (ferredoxin): Caur_0686.

## Reaction sequence 2
Step 1: L-Serine => O-Acetyl-L-serine. L-Serine + Acetyl-CoA <=> O-Acetyl-L-serine + CoA (R00586, EC 2.3.1.30). Catalysed by serine O-acetyltransferase: Caur_1642, Caur_1841.
Step 2: O-Acetyl-L-serine + Hydrogen sulfide => L-Cysteine. O-Acetyl-L-serine + Hydrogen sulfide <=> L-Cysteine + Acetate (R00897, EC 2.5.1.47). Catalysed by cysteine synthase: Caur_1341.

## Further reactions
3-(Methylthio)propanoate => 3-(Methylthio)propanoyl-CoA. ATP + 3-(Methylthio)propanoate + CoA <=> AMP + Diphosphate + 3-(Methylthio)propanoyl-CoA (R10820, EC 6.2.1.44). Catalysed by 3-(methylthio)propionyl---CoA ligase: Caur_1888.
3'-Phosphoadenylyl sulfate => Adenylyl sulfate. 3'-Phosphoadenylyl sulfate + H2O <=> Adenylyl sulfate + Orthophosphate (R00508, EC 3.1.3.7). Catalysed by bifunctional oligoribonuclease and PAP phosphatase NrnA: Caur_3016.
O-Succinyl-L-homoserine + Hydrogen sulfide => Succinate + L-Homocysteine. O-Succinyl-L-homoserine + Hydrogen sulfide <=> L-Homocysteine + Succinate (R01288, EC 2.5.1.48). Catalysed by cystathionine gamma-synthase: Caur_1458, Caur_1877.
Hydrogen sulfide => Polysulfide. n Hydrogen sulfide + n Quinone <=> Polysulfide + n Hydroquinone (R10152, EC 1.8.5.4). Catalysed by sulfide:quinone oxidoreductase: Caur_0572, Caur_3894.
Methanethiol => Hydrogen sulfide. Methanethiol + Oxygen + H2O <=> Hydrogen sulfide + Formaldehyde + Hydrogen peroxide (R01851, EC 1.8.3.4). Catalysed by methanethiol oxidase: Caur_0737.
Thiosulfate => Sulfite. Thiosulfate + Cyanide ion <=> Sulfite + Thiocyanate (R01931, EC 2.8.1.1). Catalysed by thiosulfate/3-mercaptopyruvate sulfurtransferase: Caur_3487.
Sulfur => Hydrogen sulfide. Hydrogen sulfide + NAD+ <=> Sulfur + NADH + H+ (R10419, EC 1.8.1.18). Catalysed by CoA-dependent NAD(P)H sulfur oxidoreductase: Caur_3584.
Sulfur => Hydrogen sulfide. Hydrogen sulfide + NADP+ <=> Sulfur + NADPH + H+ (R10438, EC 1.8.1.18). Catalysed by CoA-dependent NAD(P)H sulfur oxidoreductase: Caur_3584.
L-Homoserine => O-Succinyl-L-homoserine. Succinyl-CoA + L-Homoserine <=> CoA + O-Succinyl-L-homoserine (R01777, EC 2.3.1.46). Catalysed by homoserine O-acetyltransferase/O-succinyltransferase: Caur_3472.

The pathway described above: Sulfur metabolism - Chloroflexus aurantiacus
KEGG pathway cau00920
Class: Metabolism > Energy metabolism

## Modules complete in this genome
Cysteine biosynthesis, serine => cysteine (M00021)
Assimilatory sulfate reduction, sulfate => H2S (M00176)
Sulfur reduction, sulfur => sulfide (M00986)
